L-arginine biosynthesis in Candidatus Methylomirabilis lanthanidiphila

Class: Amino-acid biosynthesis. Proteins placed by automatic annotation (unreviewed entries).

Sub-pathway: N(2)-acetyl-L-ornithine from L-glutamate
Step 1 of 4: amino-acid N-acetyltransferase (EC 2.3.1.1); glutamate N-acetyltransferase (EC 2.3.1.35). Genes: argJ (MELA_01639, A0A564ZK70)
  L-glutamate + acetyl-CoA = N-acetyl-L-glutamate + CoA + H(+) [RHEA:24292]
  N(2)-acetyl-L-ornithine + L-glutamate = N-acetyl-L-glutamate + L-ornithine [RHEA:15349]
Step 2 of 4: acetylglutamate kinase (EC 2.7.2.8). Genes: argB (MELA_01962, A0A564ZL28)
  N-acetyl-L-glutamate + ATP = N-acetyl-L-glutamyl 5-phosphate + ADP [RHEA:14629]
Step 3 of 4: N-acetyl-gamma-glutamyl-phosphate reductase (EC 1.2.1.38). Genes: argC (MELA_01640, A0A564ZL26)
  N-acetyl-L-glutamate 5-semialdehyde + phosphate + NADP(+) = N-acetyl-L-glutamyl 5-phosphate + NADPH + H(+) [RHEA:21588]
Step 4 of 4: acetylornithine transaminase (EC 2.6.1.11). Genes: argD (MELA_00899, A0A564ZHC7), argD (MELA_01961, A0A564ZKC9)
  N(2)-acetyl-L-ornithine + 2-oxoglutarate = N-acetyl-L-glutamate 5-semialdehyde + L-glutamate [RHEA:18049]

Sub-pathway: carbamoyl phosphate from bicarbonate
Step 1 of 1: carbamoyl-phosphate synthase (glutamine-hydrolyzing) (EC 6.3.5.5). Genes: carA (MELA_01097, A0A564ZHT6)
  hydrogencarbonate + L-glutamine + 2 ATP + H2O = carbamoyl phosphate + L-glutamate + 2 ADP + phosphate + 2 H(+) [RHEA:18633]
  L-glutamine + H2O = L-glutamate + NH4(+) [RHEA:15889]
Step 1 of 1: carbamoyl-phosphate synthase (glutamine-hydrolyzing) (EC 6.3.5.5); carbamoyl-phosphate synthase (ammonia) (EC 6.3.4.16). Genes: carB_2 (MELA_01099, A0A564ZHE8)
  hydrogencarbonate + L-glutamine + 2 ATP + H2O = carbamoyl phosphate + L-glutamate + 2 ADP + phosphate + 2 H(+) [RHEA:18633]
  hydrogencarbonate + NH4(+) + 2 ATP = carbamoyl phosphate + 2 ADP + phosphate + 2 H(+) [RHEA:18029]

Sub-pathway: L-arginine from L-ornithine and carbamoyl phosphate
Step 2 of 3: argininosuccinate synthase (EC 6.3.4.5). Genes: argG (MELA_01954, A0A564ZJQ8)
  L-citrulline + L-aspartate + ATP = 2-(N(omega)-L-arginino)succinate + AMP + diphosphate + H(+) [RHEA:10932]
Step 3 of 3: argininosuccinate lyase (EC 4.3.2.1). Genes: argH (MELA_01953, A0A564ZLX6)
  2-(N(omega)-L-arginino)succinate = fumarate + L-arginine [RHEA:24020]
